Pathway: Porphyrin metabolism - Spiribacter roseus
KEGG pathway sros00860
Organism: Spiribacter roseus (Prokaryotes > Bacteria > other Gammaproteobacteria > Spiribacter)
Derived from the reference map by orthology, which does not show that the pathway is active here.
Class: Metabolism > Metabolism of cofactors and vitamins

[Heme biosynthesis, plants and bacteria, glutamate => heme (module M00121, complete in this genome)]
(1) L-Glutamate => L-Glutamyl-tRNA(Glu). tRNA(Glu) + L-Glutamate + ATP <=> L-Glutamyl-tRNA(Glu) + Diphosphate + AMP (R05578, EC 6.1.1.17). Catalysed by glutamyl-tRNA synthetase: BBH56_05600, BBH56_06400.
(2) L-Glutamyl-tRNA(Glu) => (S)-4-Amino-5-oxopentanoate. L-Glutamyl-tRNA(Glu) + NADPH + H+ <=> (S)-4-Amino-5-oxopentanoate + tRNA(Glu) + NADP+ (R04109, EC 1.2.1.70). Catalysed by glutamyl-tRNA reductase: BBH56_07100.
(3) (S)-4-Amino-5-oxopentanoate => 5-Aminolevulinate. 5-Aminolevulinate <=> (S)-4-Amino-5-oxopentanoate (R02272, EC 5.4.3.8). Catalysed by glutamate-1-semialdehyde 2,1-aminomutase: BBH56_07935.
(4) 5-Aminolevulinate => Porphobilinogen. 2 5-Aminolevulinate <=> Porphobilinogen + 2 H2O (R00036, EC 4.2.1.24). Catalysed by porphobilinogen synthase: BBH56_00460.
(5) Porphobilinogen => Hydroxymethylbilane. 4 Porphobilinogen + H2O <=> Hydroxymethylbilane + 4 Ammonia (R00084, EC 2.5.1.61). Catalysed by hydroxymethylbilane synthase: BBH56_08820.
(6) Hydroxymethylbilane => Uroporphyrinogen III. Hydroxymethylbilane <=> Uroporphyrinogen III + H2O (R03165, EC 4.2.1.75). Catalysed by uroporphyrinogen-III synthase: BBH56_04685, BBH56_08825.
(7) Uroporphyrinogen III => Coproporphyrinogen III. Uroporphyrinogen III <=> Coproporphyrinogen III + 4 CO2 (R03197, EC 4.1.1.37). Catalysed by uroporphyrinogen decarboxylase: BBH56_00470.
(8) Coproporphyrinogen III => Protoporphyrinogen IX. Coproporphyrinogen III + Oxygen <=> Protoporphyrinogen IX + 2 CO2 + 2 H2O (R03220, EC 1.3.3.3). Catalysed by coproporphyrinogen III oxidase: BBH56_08880. Alternatively: Coproporphyrinogen III + 2 S-Adenosyl-L-methionine <=> Protoporphyrinogen IX + 2 CO2 + 2 L-Methionine + 2 5'-Deoxyadenosine (R06895, EC 1.3.98.3). Catalysed by oxygen-independent coproporphyrinogen III oxidase: BBH56_07855.
(9) Protoporphyrinogen IX => Protoporphyrin. Protoporphyrinogen IX + 3 Acceptor <=> Protoporphyrin + 3 Reduced acceptor (R12605, EC 1.3.99.-). Catalysed by protoporphyrinogen IX oxidase: BBH56_07825.
(10) Protoporphyrin => Heme. Protoporphyrin + Fe2+ <=> Heme + 2 H+ (R00310, EC 4.98.1.1). Catalysed by protoporphyrin/coproporphyrin ferrochelatase: BBH56_09395.

[Siroheme biosynthesis, glutamyl-tRNA => siroheme (module M00846, complete in this genome)]
(1) L-Glutamyl-tRNA(Glu) => (S)-4-Amino-5-oxopentanoate. Reaction R04109 (BBH56_07100), as in step 2 of module M00121.
(2) (S)-4-Amino-5-oxopentanoate => 5-Aminolevulinate. Reaction R02272 (BBH56_07935), as in step 3 of module M00121.
(3) 5-Aminolevulinate => Porphobilinogen. Reaction R00036 (BBH56_00460), as in step 4 of module M00121.
(4) Porphobilinogen => Hydroxymethylbilane. Reaction R00084 (BBH56_08820), as in step 5 of module M00121.
(5) Hydroxymethylbilane => Uroporphyrinogen III. Reaction R03165 (BBH56_04685, BBH56_08825), as in step 6 of module M00121.
(6) Uroporphyrinogen III => Precorrin 2. 2 S-Adenosyl-L-methionine + Uroporphyrinogen III <=> 2 S-Adenosyl-L-homocysteine + Precorrin 2 (R03194, EC 2.1.1.107). Catalysed by uroporphyrin-III C-methyltransferase / precorrin-2 dehydrogenase / sirohydrochlorin ferrochelatase: BBH56_04680; uroporphyrin-III C-methyltransferase: BBH56_08830.
(7) Precorrin 2 => Sirohydrochlorin. Precorrin 2 + NAD+ <=> Sirohydrochlorin + NADH + H+ (R03947, EC 1.3.1.76). Catalysed by uroporphyrin-III C-methyltransferase / precorrin-2 dehydrogenase / sirohydrochlorin ferrochelatase: BBH56_04680.
(8) Sirohydrochlorin => Siroheme. Siroheme + 2 H+ <=> Fe2+ + Sirohydrochlorin (R02864, EC 4.99.1.4). Catalysed by uroporphyrin-III C-methyltransferase / precorrin-2 dehydrogenase / sirohydrochlorin ferrochelatase: BBH56_04680.

[Further reactions]
* Cob(II)yrinate a,c diamide => Adenosyl cobyrinate a,c diamide. 2 ATP + 2 Cob(II)yrinate a,c diamide + [Reduced NADPH---hemoprotein reductase] <=> 2 Triphosphate + 2 Adenosyl cobyrinate a,c diamide + [Oxidized NADPH---hemoprotein reductase] (R12184, EC 2.5.1.17). Catalysed by cob(I)alamin adenosyltransferase: BBH56_00175, BBH56_07890.
* Coproporphyrin III => Fe-coproporphyrin III. Fe-coproporphyrin III + 2 H+ <=> Coproporphyrin III + Fe2+ (R11329, EC 4.99.1.9). Catalysed by protoporphyrin/coproporphyrin ferrochelatase: BBH56_09395.
* Cob(I)yrinate a,c diamide => Adenosyl cobyrinate a,c diamide. Cob(I)yrinate a,c diamide + ATP <=> Adenosyl cobyrinate a,c diamide + Triphosphate (R05220, EC 2.5.1.17). Catalysed by cob(I)alamin adenosyltransferase: BBH56_00175, BBH56_07890.
* Uroporphyrinogen I => Coproporphyrinogen I. Uroporphyrinogen I <=> Coproporphyrinogen I + 4 CO2 (R04972, EC 4.1.1.37). Catalysed by uroporphyrinogen decarboxylase: BBH56_00470.
* Heme => Heme O. Heme + H2O + trans,trans-Farnesyl diphosphate <=> Heme O + Diphosphate (R07411, EC 2.5.1.141). Catalysed by heme o synthase: BBH56_00650.
* Heme O => Heme A. Heme O + H2O + 2 Acceptor <=> Heme A + 2 Reduced acceptor (R07412, EC 1.17.99.9). Catalysed by heme a synthase: BBH56_00645.
* Cob(I)alamin => Cobamide coenzyme. ATP + Cob(I)alamin <=> Triphosphate + Cobamide coenzyme (R01492, EC 2.5.1.17). Catalysed by cob(I)alamin adenosyltransferase: BBH56_00175, BBH56_07890.
* Cobinamide => Adenosyl cobinamide. ATP + Cobinamide <=> Triphosphate + Adenosyl cobinamide (R07268, EC 2.5.1.17). Catalysed by cob(I)alamin adenosyltransferase: BBH56_00175, BBH56_07890.

[Modules complete in this genome]
* Heme biosynthesis, plants and bacteria, glutamate => heme (M00121)
* Siroheme biosynthesis, glutamyl-tRNA => siroheme (M00846)
